# Cobalamin transport and metabolism - Saccharothrix isguenensis
KEGG pathway sisg04980
Organism: Saccharothrix isguenensis (Prokaryotes > Bacteria > Actinomycetota > Saccharothrix)
Derived from the reference map by orthology, which does not show that the pathway is active here.
Only part of this genome's gene assignments is listed here.
Class: Organismal Systems > Digestive system

## Interactions and regulation (reference wiring, genes placed by orthology)
  Cobamide coenzyme activates scpA.

## Genes
  scpA (ACRAKI_32620): methylmalonyl-CoA mutase [K01847; EC 5.4.99.2]
